A KEGG organism pathway
Organism: Globicatella sanguinis (Prokaryotes > Bacteria > Bacilli > Globicatella)
Derived from the reference map by orthology, which does not show that the pathway is active here.
Only part of this genome's gene assignments is listed here.

## Reaction sequence 1
(1) Pyruvate + Thiamin diphosphate => 2-(alpha-Hydroxyethyl)thiamine diphosphate. Pyruvate + Thiamin diphosphate <=> 2-(alpha-Hydroxyethyl)thiamine diphosphate + CO2 (R00014, EC 1.2.4.1). Catalysed by pyruvate dehydrogenase E1 component subunit alpha: pdhA (CYJ72_010950); pyruvate dehydrogenase E1 component subunit beta: CYJ72_010955.
(2) 2-(alpha-Hydroxyethyl)thiamine diphosphate + Enzyme N6-(lipoyl)lysine <=> [Dihydrolipoyllysine-residue acetyltransferase] S-acetyldihydrolipoyllysine + Thiamin diphosphate (R03270, EC 1.2.4.1). Catalysed by pyruvate dehydrogenase E1 component subunit alpha: pdhA; pyruvate dehydrogenase E1 component subunit beta: CYJ72_010955.
(3) [Dihydrolipoyllysine-residue acetyltransferase] S-acetyldihydrolipoyllysine => Acetyl-CoA + Enzyme N6-(dihydrolipoyl)lysine. Acetyl-CoA + Enzyme N6-(dihydrolipoyl)lysine <=> CoA + [Dihydrolipoyllysine-residue acetyltransferase] S-acetyldihydrolipoyllysine (R02569, EC 2.3.1.12). Catalysed by pyruvate dehydrogenase E2 component (dihydrolipoyllysine-residue acetyltransferase): CYJ72_010960.
- Alternative to steps 1-3: Pyruvate => Acetyl-CoA. Pyruvate + CoA + NAD+ <=> Acetyl-CoA + CO2 + NADH + H+ (R00209, EC 1.2.1.104). Catalysed by pyruvate dehydrogenase E1 component subunit alpha: pdhA; pyruvate dehydrogenase E1 component subunit beta: CYJ72_010955; dihydrolipoyl dehydrogenase: lpdA (CYJ72_010965); pyruvate dehydrogenase E2 component (dihydrolipoyllysine-residue acetyltransferase): CYJ72_010960.
(4) Enzyme N6-(dihydrolipoyl)lysine <=> Enzyme N6-(lipoyl)lysine. Enzyme N6-(dihydrolipoyl)lysine + NAD+ <=> Enzyme N6-(lipoyl)lysine + NADH + H+ (R07618, EC 1.8.1.4). Catalysed by dihydrolipoyl dehydrogenase: lpdA.

## Further reactions
- Dihydrolipoylprotein <=> Lipoylprotein. Dihydrolipoylprotein + NAD+ <=> Lipoylprotein + NADH + H+ (R03815, EC 1.8.1.4). Catalysed by dihydrolipoyl dehydrogenase: lpdA.

Name of this pathway: Lipoic acid metabolism - Globicatella sanguinis
KEGG pathway gsg00785
Class: Metabolism > Metabolism of cofactors and vitamins

## Modules complete in this genome
- Pyruvate oxidation, pyruvate => acetyl-CoA (M00307)
